L-arginine degradation via ADI pathway in Weissella ceti

Class: Amino-acid degradation. Proteins placed by automatic annotation (unreviewed entries).

Sub-pathway: carbamoyl phosphate from L-arginine
Step 1 of 2: arginine deiminase (EC 3.5.3.6). Genes: arcA (WS74_1234, A0A075U1Q4)
  L-arginine + H2O = L-citrulline + NH4(+) [RHEA:19597]
